# Novobiocin biosynthesis - Actinobacillus equuli subsp. equuli
KEGG pathway aeu00401
Organism: Actinobacillus equuli subsp. equuli (Prokaryotes > Bacteria > other Gammaproteobacteria > Actinobacillus)
Genes are placed on KEGG's reference pathway by orthology. The organism may not use every step.
Class: Metabolism > Biosynthesis of other secondary metabolites

## Reactions
- L-Tyrosine <=> 3-(4-Hydroxyphenyl)pyruvate. L-Tyrosine + 2-Oxoglutarate <=> 3-(4-Hydroxyphenyl)pyruvate + L-Glutamate (R00734, EC 2.6.1.1, 2.6.1.9). Catalysed by aspartate aminotransferase: ACEE_03720; histidinol-phosphate aminotransferase: ACEE_11415, ACEE_03530.
- Prephenate => 3-(4-Hydroxyphenyl)pyruvate. Prephenate + NAD+ <=> 3-(4-Hydroxyphenyl)pyruvate + CO2 + NADH + H+ (R01728, EC 1.3.1.12). Catalysed by chorismate mutase / prephenate dehydrogenase: ACEE_06250.
